# Carbohydrate metabolism > starch metabolism > biosynthesis > starch synthase activities > starch synthase (SSII)

Organism: Avicennia marina
Source: MapMan bin assignment (PLAZA 5.0)

Genes assigned to this bin (1):
- MSTRG.3241

Identifier: 3.2.2.4.2
Parent bin: Carbohydrate metabolism > starch metabolism > biosynthesis > starch synthase activities
